Pathway: Glycine, serine and threonine metabolism - Cellulomonas chengniuliangii
KEGG pathway cche00260
Organism: Cellulomonas chengniuliangii (Prokaryotes > Bacteria > Actinomycetota > Cellulomonas)
Projected from a reference pathway through KEGG orthologs, so not all of it need apply to this organism.
Class: Metabolism > Amino acid metabolism

Serine is derived from 3-phospho-D-glycerate, an intermediate of glycolysis, and glycine is derived from serine. Threonine is an essential amino acid, which animals cannot synthesize. In bacteria and plants, threonine is derived from aspartate.

Threonine biosynthesis, aspartate => homoserine => threonine (module M00018, complete in this genome):
Step 1: L-Aspartate => 4-Phospho-L-aspartate. ATP + L-Aspartate <=> ADP + 4-Phospho-L-aspartate (R00480, EC 2.7.2.4). Catalysed by aspartate kinase: NP064_14865.
Step 2: 4-Phospho-L-aspartate => L-Aspartate 4-semialdehyde. L-Aspartate 4-semialdehyde + Orthophosphate + NADP+ <=> 4-Phospho-L-aspartate + NADPH + H+ (R02291, EC 1.2.1.11). Catalysed by aspartate-semialdehyde dehydrogenase: NP064_14860.
Step 3: L-Aspartate 4-semialdehyde <=> L-Homoserine. L-Homoserine + NAD+ <=> L-Aspartate 4-semialdehyde + NADH + H+ (R01773, EC 1.1.1.3). Catalysed by homoserine dehydrogenase: NP064_04775. Alternatively: L-Homoserine + NADP+ <=> L-Aspartate 4-semialdehyde + NADPH + H+ (R01775, EC 1.1.1.3). Catalysed by homoserine dehydrogenase: NP064_04775.
Step 4: L-Homoserine => O-Phospho-L-homoserine. ATP + L-Homoserine <=> ADP + O-Phospho-L-homoserine (R01771, EC 2.7.1.39). Catalysed by homoserine kinase: thrB (NP064_04785).
Step 5: O-Phospho-L-homoserine => L-Threonine. O-Phospho-L-homoserine + H2O <=> L-Threonine + Orthophosphate (R01466, EC 4.2.3.1). Catalysed by threonine synthase: thrC (NP064_04780).

Serine biosynthesis, glycerate-3P => serine (module M00020, complete in this genome):
Step 1: 3-Phospho-D-glycerate <=> 3-Phosphonooxypyruvate. 3-Phospho-D-glycerate + NAD+ <=> 3-Phosphonooxypyruvate + NADH + H+ (R01513, EC 1.1.1.95). Catalysed by D-3-phosphoglycerate dehydrogenase / 2-oxoglutarate reductase: NP064_02230, serA (NP064_09895).
Step 2: 3-Phosphonooxypyruvate <=> O-Phospho-L-serine. O-Phospho-L-serine + 2-Oxoglutarate <=> 3-Phosphonooxypyruvate + L-Glutamate (R04173, EC 2.6.1.52). Catalysed by phosphoserine aminotransferase: serC (NP064_03455).
Step 3: O-Phospho-L-serine => L-Serine. O-Phospho-L-serine + H2O <=> L-Serine + Orthophosphate (R00582, EC 3.1.3.3). Catalysed by phosphoserine phosphatase: serB (NP064_09325).

Glycine cleavage system (module M00621, complete in this genome):
Step 1: Glycine + Lipoylprotein <=> [Protein]-S8-aminomethyldihydrolipoyllysine + CO2 (R03425, EC 1.4.4.2). Catalysed by glycine cleavage system P protein (glycine dehydrogenase): gcvP (NP064_00305).
Step 2: [Protein]-S8-aminomethyldihydrolipoyllysine + Tetrahydrofolate <=> Dihydrolipoylprotein + 5,10-Methylenetetrahydrofolate + Ammonia (R04125, EC 2.1.2.10). Catalysed by glycine cleavage system T protein (aminomethyltransferase): gcvT (NP064_00310).
Step 3: Dihydrolipoylprotein => Lipoylprotein. Dihydrolipoylprotein + NAD+ <=> Lipoylprotein + NADH + H+ (R03815, EC 1.8.1.4). Catalysed by dihydrolipoyl dehydrogenase: lpdA (NP064_06545).
Step 4: From the substrate of step 2: Glycine + Tetrahydrofolate => Ammonia + 5,10-Methylenetetrahydrofolate. Glycine + Tetrahydrofolate + NAD+ <=> 5,10-Methylenetetrahydrofolate + Ammonia + CO2 + NADH + H+ (R01221, EC 1.4.1.27). Catalysed by glycine cleavage system P protein (glycine dehydrogenase): gcvP; dihydrolipoyl dehydrogenase: lpdA; glycine cleavage system T protein (aminomethyltransferase): gcvT; glycine cleavage system H protein: gcvH (NP064_00315).

Betaine degradation, bacteria, betaine => pyruvate (module M00975, partly present):
Step 1: Betaine => N,N-Dimethylglycine. Reaction R13016. No gene is listed for this step.
Step 2: N,N-Dimethylglycine => Sarcosine. Reaction R01564 or R01565 or R13028. No gene is listed for this step.
Step 3: Sarcosine => Glycine. Sarcosine + H2O + Oxygen <=> Glycine + Formaldehyde + Hydrogen peroxide (R00610, EC 1.5.3.1). Catalysed by sarcosine oxidase: NP064_13865.
Step 4: Glycine <=> L-Serine. 5,10-Methylenetetrahydrofolate + Glycine + H2O <=> Tetrahydrofolate + L-Serine (R00945, EC 2.1.2.1). Catalysed by glycine hydroxymethyltransferase: NP064_13110.
Step 5: L-Serine => Pyruvate. L-Serine <=> Pyruvate + Ammonia (R00220, EC 4.3.1.19). Catalysed by threonine dehydratase: ilvA (NP064_04200).

Further reactions:
* L-Serine + L-Homocysteine => L-Cystathionine. L-Serine + L-Homocysteine <=> L-Cystathionine + H2O (R01290, EC 4.2.1.22). Catalysed by cystathionine beta-synthase: NP064_04155.
* Betaine aldehyde => Betaine. Betaine aldehyde + NAD+ + H2O <=> Betaine + NADH + 2 H+ (R02565, EC 1.2.1.8). Catalysed by betaine-aldehyde dehydrogenase: NP064_10260.
* Betaine aldehyde => Betaine. Betaine aldehyde + NADP+ + H2O <=> Betaine + NADPH + 2 H+ (R02566, EC 1.2.1.8). Catalysed by betaine-aldehyde dehydrogenase: NP064_10260.
* L-Threonine <=> Glycine. L-Threonine <=> Glycine + Acetaldehyde (R00751, EC 4.1.2.48). Catalysed by threonine aldolase: NP064_08400.
* Glycine <=> L-Allothreonine. L-Allothreonine <=> Glycine + Acetaldehyde (R06171, EC 4.1.2.48). Catalysed by threonine aldolase: NP064_08400.
* L-Threonine => 2-Oxobutanoate. L-Threonine <=> 2-Oxobutanoate + Ammonia (R00996, EC 4.3.1.19). Catalysed by threonine dehydratase: ilvA.
* L-Serine <=> D-Serine (R00589, EC 5.1.1.10). Catalysed by amino-acid racemase: NP064_05275.
* L-Serine => L-Cysteine. L-Serine + Hydrogen sulfide <=> L-Cysteine + H2O (R00891, EC 4.2.1.22). Catalysed by cystathionine beta-synthase: NP064_04155.
* L-Serine => L-Tryptophan. L-Serine + Indoleglycerol phosphate <=> L-Tryptophan + D-Glyceraldehyde 3-phosphate + H2O (R02722, EC 4.2.1.20). Catalysed by tryptophan synthase alpha chain: trpA (NP064_06770); tryptophan synthase beta chain: trpB (NP064_06765); tryptophan synthase beta chain: NP064_15940.
* D-Glycerate => 2-Phospho-D-glycerate. D-Glycerate + ATP <=> 2-Phospho-D-glycerate + ADP (R08572, EC 2.7.1.165). Catalysed by glycerate 2-kinase: NP064_09065.
* 2-Phospho-D-glycerate <=> 3-Phospho-D-glycerate (R01518, EC 5.4.2.11). Catalysed by 2,3-bisphosphoglycerate-dependent phosphoglycerate mutase: NP064_02795.

Modules complete in this genome:
* Serine biosynthesis, glycerate-3P => serine (M00020)
* Threonine biosynthesis, aspartate => homoserine => threonine (M00018)
* Glycine cleavage system (M00621)
